Ulobetasol Action Pathway (SMP0126240, PW127826)

Organism: Homo sapiens
Category: Drug Action

Summary:
Ulobetasol, also known as Halobetasol, is a highly potent corticosteroid used to treat corticosteroid-responsive dermatoses. This drug is available as a topical cream, foam, spray, or ointment. Ulobetasol is a glucocorticoid receptor agonist and is structurally related to clobetasol. By binding to the glucocorticoid receptor, it influences transcription factors AP-1 and NF-kB to block the transcription of COX-2/prostaglandin G/H synthase 2 which reduces the amount of prostanoids being produced from arachidonic acid. Prostanoids such as PGI2 and thromboxane A2 influence the effects of inflammation through vasoconstriction/dilation, pain sensitivity, and platelet aggregation. This drug also affects the promoter of annexin-1, an important inflammatory protein as it affects leukocytes and blocks phospholipase A2 which reduces the amount of arachidonic acid being cleaved from the phospholipid bilayer. Reducing the amount of arachidonic acid formed further decreases the concentrations of prostanoids mentioned calming inflammation. Lower doses of corticosteroids provide an anti-inflammatory effect, while higher doses are immunosuppressive.

Reactions among these elements:
1. Arachidonic acid + 2 Oxygen => Prostaglandin G2; catalyst: Prostaglandin G/H synthase 1 (PTGS1), Prostaglandin G/H synthase 2 (PTGS2)
2. Prostaglandin G2 => Prostaglandin H2 + Water; catalyst: Prostaglandin G/H synthase 1 (PTGS1), Prostaglandin G/H synthase 2 (PTGS2)
3. Prostaglandin H2 => Prostaglandin F2a; catalyst: Aldo-keto reductase family 1 member C3 (AKR1C3)
4. Prostaglandin H2 => Thromboxane A2; catalyst: Thromboxane-A synthase  (TBXAS1)
5. Prostaglandin H2 => Prostaglandin I2; catalyst: Prostacyclin synthase (PTGIS)
6. Prostaglandin H2 => Prostaglandin E2; catalyst: Prostaglandin E synthase (PTGES)
7. Prostaglandin E2 + NADPH => Prostaglandin F2a + NADP; catalyst: Carbonyl reductase [NADPH] 1 (CBR1)
8. Prostaglandin H2 => Prostaglandin D2; catalyst: Prostaglandin-H2 D-isomerase (PTGDS)
9. Prostaglandin D2 + NADPH => 11-Epi-PGF2a + NADP; catalyst: Aldo-keto reductase family 1 member C3 (AKR1C3)
10. Arachidonic acid => Prostaglandin G2; catalyst: Prostaglandin G/H synthase 1 (PTGS1), Prostaglandin G/H synthase 2 (PTGS2)
11. Arachidonic acid => Prostaglandin H2; catalyst: Prostaglandin G/H synthase 1 (PTGS1), Prostaglandin G/H synthase 2 (PTGS2)

Proteins:
Glucocorticoid receptor (NR3C1, P04150); Transcription factor AP-1 (JUN, P05412); Prostaglandin G/H synthase 2 (PTGS2, P35354); Annexin A1 (ANXA1, P04083); Cytosolic phospholipase A2 (PLA2G4A, P47712); ATP-binding cassette sub-family A member 1 (ABCA1, O95477); Prostaglandin G/H synthase 1 (PTGS1, P23219); Thromboxane-A synthase (TBXAS1, P24557); Prostacyclin synthase (PTGIS, Q16647); Prostaglandin E synthase (PTGES, O14684); Prostaglandin-H2 D-isomerase (PTGDS, P41222); Aldo-keto reductase family 1 member C3 (AKR1C3, P42330); Carbonyl reductase [NADPH] 1 (CBR1, P16152); Heat shock protein HSP 90-alpha (HSP90AA1, P07900); Heat shock 70 kDa protein 1A/1B (HSPA1A, P08107); Peptidyl-prolyl cis-trans isomerase FKBP4 (FKBP4, Q02790); Phospholipase A2 (PLA2G1B, P04054)

Genes in the diagram:
NFKB1

Compounds and other labels in the diagram:
11-Epi-PGF2a; Acceptor; Activation; Arachidonic acid; Calcium; Glutathione; Inhibition; Linoleic acid; LysoPC(18:0/0:0); NADP; NADPH; Oxygen; PC(18:0/20:4(5Z,8Z,11Z,14Z)); Promoter; Prostaglandin D2; Prostaglandin E2; Prostaglandin F2a; Prostaglandin G2; Prostaglandin H2; Prostaglandin I2; Protein; Reduced acceptor; Thromboxane A2; Translocates; Water

References:
PMID 29126136, PMID 31334954, PMID 30285357, PMID 15634032, PMID 2349135, PMID 19293512, PMID 9891987, PMID 2512924, PMID 1907252, PMID 1734857, PMID 8181472, PMID 8473346, PMID 1380156, PMID 1714723, PMID 1730669, PMID 7925341, PMID 8185632, PMID 11281454